AGORA2 Eggerthella lenta AB12n2: Lysine metabolism
Organism: Eggerthella lenta AB12n2
4 reactions and 8 genes.

1. Lysine biosynthesis AAA pathway 2/AcetylCoA to Lysine (ACCOALYS2)
   N2-Acetyl-L-aminoadipyl-delta-phosphate + NADPH -> N2-Acetyl-L-aminoadipate semialdehyde + NADP+ + phosphate  (cytosol)
   Genes: Eggerthella_lenta_AB12n2.CDS.2192 or Eggerthella_lenta_AB12n2.CDS.2192_CDS
   MetaNetX MNXR22677

2. N2-(D-1-carboxylethyl)-L-lysine:NADP+ oxidoreductase (L-lysine-forming) (CELYSOR)
   H2O + Lysopine + NADP+ <-> H+ + L-lysine + NADPH + Pyruvate  (cytosol)
   Genes: Eggerthella_lenta_AB12n2.CDS.288_CDS or Eggerthella_lenta_AB12n2.CDS.288

3. diaminopimelate decarboxylase (DAPDC), EC 4.1.1.20
   meso-2,6-Diaminoheptanedioate + H+ -> CO2 + L-lysine  (cytosol)
   Genes: Eggerthella_lenta_AB12n2.CDS.2282_CDS or Eggerthella_lenta_AB12n2.CDS.1296 or Eggerthella_lenta_AB12n2.CDS.1296_CDS or Eggerthella_lenta_AB12n2.CDS.2282
   MetaNetX MNXR1430

4. L-2-Amino-6-oxopimelate conversion to 2,3,4,5-Tetrahydrodipicolinate (spontaneous) (L2A6ODs)
   L-2-Amino-6-oxopimelate -> H2O + H+ + 2,3,4,5-Tetrahydrodipicolinate  (cytosol)
   MetaNetX MNXR15641